Oxidative phosphorylation in Cohaesibacter celericrescens

Class: Energy metabolism. Proteins placed by automatic annotation (unreviewed entries).

Member: cytochrome-c oxidase (EC 7.1.1.9). Genes: ccoN (C0081_21520, A0A2N5XK87), ctaD (C0081_21905, A0A2N5XKK0)
  4 Fe(II)-[cytochrome c] + O2 + 8 H(+)(in) = 4 Fe(III)-[cytochrome c] + 2 H2O + 4 H(+)(out) [RHEA:11436]
Other members. Genes: ccoP (C0081_21535, A0A2N5XKD9)
